# Wwp1
Organism: Mus musculus (translated from human by orthology)
Identifier: Q8BZZ3
Protein name: NEDD4-like E3 ubiquitin-protein ligase WWP1

Regulation collected from pathway and interaction resources:
Spart (Spartin) activates Wwp1 [HINT, Lit-BM-17, SIGNOR; PMID 19307600, 33961781, 19580544, 19765186]
Tgif1 (Homeobox protein TGIF1) activates Wwp1 [HPRD, SIGNOR, SignaLink3; PMID 18511908, 15359284, 23331499]
Wwp2 (NEDD4-like E3 ubiquitin-protein ligase WWP2) activates Wwp1 [SIGNOR; PMID 25071155]
Signalling regulators without a cited paper, each activates Wwp1: Acvr1, Btk, Erbb4, Lck, Syk, Zap70 [Wang]
Signalling regulators without a cited paper, each acts on Wwp1: Fastk [PhosphoPoint]
Foxp3 (Forkhead box protein P3) regulates transcription of Wwp1 [HTRIdb; PMID 20554955]
Binding partners, no direction known: Arrdc1 [HINT, HuRI, IntAct, Lit-BM-17; PMID 21191027, 33961781, 38270169, 32296183]; Arrdc3 [HINT, HuRI, IntAct; PMID 21191027, 33961781, 38270169, 32296183]; Atn1 [HINT, HPRD, SPIKE; PMID 9647693, 16713569]; Cpsf6 [HINT, HPRD, InnateDB, IntAct, SPIKE; PMID 33961781, 35271311, 16189514, 19447967, 16713569]; Dazap2 [HPRD, SPIKE; PMID 16189514, 16713569]; Dido1 [HPRD, SPIKE; PMID 16189514, 16713569]; Entrep1 [HINT, IntAct; PMID 33961781, 29892012]; Ewsr1 [HPRD, SPIKE; PMID 16189514, 16713569]; Klf2 [BioGRID, HINT, HPRD, Lit-BM-17, SPIKE; PMID 15003522, 33198785, 11375995, 16713569]; Laptm5 [HPRD, SPIKE; PMID 15231748, 16713569]; Smad3 [HINT, HuRI, InnateDB, IntAct; PMID 15946939, 25910212, 25416956, 32296183]; Smad5 [HPRD, Lit-BM-17, SPIKE; PMID 15231748, 15221015, 16713569]; Ube2d2 [BioGRID, HINT; PMID 29518962, 25723849]; Wbp1 [HPRD, SPIKE; PMID 9169421, 16713569]; Wwp1 [BioGRID, HINT, NetPath; PMID 29635000, 17996703, 26152726, 26949039, 28475870, 31320636, 33470109, 15221015]; Zfp638 [HPRD, SPIKE; PMID 16189514, 16713569]